Migut.J00534 targets
Mimulus guttatus, PlantRegMap

Method: promoter motif matches that lie in conserved elements or pass the FunTFBS conservation filter

Targets with a functional binding site (FunTFBS) (12):
Migut.B01303, Migut.F01487, Migut.A01151, Migut.F01201, Migut.H00246, Migut.N02839, Migut.D01196, Migut.J00261, Migut.M01317, Migut.D02191, Migut.M00991, Migut.D00299

Targets with a motif in a conserved element (75):
Migut.A00050, Migut.A00639, Migut.A00895, Migut.A00926, Migut.B00147, Migut.B01072, Migut.B01158, Migut.C00202, Migut.C00314, Migut.C00315, Migut.C00487, Migut.D00442, Migut.D00627, Migut.D00983, Migut.D01024, Migut.D01323, Migut.D01325, Migut.D01333, Migut.D01387, Migut.D01391, Migut.D01394, Migut.D01405, Migut.D01406, Migut.D01555, Migut.D02143,
Migut.E00044, Migut.E00381, Migut.E00865, Migut.E01029, Migut.E01298, Migut.F00135, Migut.F00237, Migut.F00515, Migut.F01595, Migut.F01836, Migut.F01980, Migut.G00015, Migut.G00202, Migut.G00381, Migut.G00650, Migut.G00917, Migut.H00251, Migut.H00705, Migut.H01328, Migut.H01387, Migut.H01391, Migut.H01392, Migut.H02272, Migut.I00195, Migut.I00651,
Migut.I01062, Migut.J00297, Migut.J00341, Migut.J00550, Migut.J00841, Migut.J01307, Migut.J01308, Migut.K00361, Migut.L00603, Migut.L01169, Migut.L01308, Migut.L01465, Migut.L01700, Migut.L01701, Migut.M01104, Migut.M01581, Migut.N00129, Migut.N00253, Migut.N00538, Migut.N01441, Migut.N02371, Migut.N02524, Migut.N02986, Migut.N02987, Migut.O00218
